A KEGG organism pathway
Organism: Coniophora puteana (Eukaryotes > Fungi > Basidiomycetes > Agaricomycetes)
The steps and any description are KEGG's general ones. This genome's genes are matched to them by orthology.

Reactions
- trans,trans-Farnesyl diphosphate => Presqualene diphosphate. 2 trans,trans-Farnesyl diphosphate <=> Diphosphate + Presqualene diphosphate (R00702, EC 2.5.1.21). Catalysed by farnesyl-diphosphate farnesyltransferase: CONPUDRAFT_112596.
- Presqualene diphosphate => Squalene. Presqualene diphosphate + NADPH + H+ <=> Diphosphate + Squalene + NADP+ (R02872, EC 2.5.1.21). Catalysed by farnesyl-diphosphate farnesyltransferase: CONPUDRAFT_112596.
- Squalene => (S)-2,3-Epoxysqualene. Squalene + Oxygen + [Reduced NADPH---hemoprotein reductase] <=> (S)-2,3-Epoxysqualene + [Oxidized NADPH---hemoprotein reductase] + H2O (R02874, EC 1.14.14.17). Catalysed by squalene monooxygenase: CONPUDRAFT_160880.

This pathway is Sesquiterpenoid and triterpenoid biosynthesis - Coniophora puteana.
KEGG pathway cput00909
Class: Metabolism > Metabolism of terpenoids and polyketides
